A KEGG organism pathway
Organism: Opisthocomus hoazin (hoatzin) (Eukaryotes > Animals > Birds > other Neoaves)
Genes are placed on KEGG's reference pathway by orthology. The organism may not use every step.

[Reaction sequence 1]
1. AMP => IMP. AMP + H2O <=> IMP + Ammonia (R00181, EC 3.5.4.6). Catalysed by AMP deaminase: AMPD3 (104326497), AMPD1 (104333532), AMPD2 (104336379).
2. IMP => Inosine. IMP + H2O <=> Inosine + Orthophosphate (R01126, EC 3.1.3.5). Catalysed by 5'-nucleotidase: 104330164, NT5C1B (104332042), NT5C (104332859), NT5C1A (104335323), NT5M (104335676), NT5C2 (104336199); 5'-nucleotidase: NT5E (104330420).
3. From the substrate of step 1: AMP => Adenosine. AMP + H2O <=> Adenosine + Orthophosphate (R00183, EC 3.1.3.5). Catalysed by 5'-nucleotidase: 104330164, NT5C1B, NT5C, NT5C1A, NT5M, NT5C2; 5'-nucleotidase: NT5E.
4. Adenosine => Inosine. Adenosine + H2O <=> Inosine + Ammonia (R01560, EC 3.5.4.4). Catalysed by adenosine deaminase: ADA (104328826); purine-nucleoside/S-methyl-5'-thioadenosine phosphorylase / adenosine deaminase: LACC1 (104336932); adenosine deaminase CECR1: ADA2 (104330254).
5. Inosine <=> Hypoxanthine. Inosine + Orthophosphate <=> Hypoxanthine + alpha-D-Ribose 1-phosphate (R01863, EC 2.4.2.1). Catalysed by purine-nucleoside phosphorylase: PNP (104328625); purine-nucleoside/S-methyl-5'-thioadenosine phosphorylase / adenosine deaminase: LACC1.
6. Hypoxanthine => Xanthine. Hypoxanthine + NAD+ + H2O <=> Xanthine + NADH + H+ (R01768, EC 1.17.1.4). Catalysed by xanthine dehydrogenase/oxidase: XDH (104331955). Alternatively: Hypoxanthine + Oxygen + H2O <=> Xanthine + Hydrogen peroxide (R01769, EC 1.17.3.2). Catalysed by xanthine dehydrogenase/oxidase: XDH.
7. Xanthine => Urate. Xanthine + NAD+ + H2O <=> Urate + NADH + H+ (R02103, EC 1.17.1.4). Catalysed by xanthine dehydrogenase/oxidase: XDH. Alternatively: Xanthine + H2O + Oxygen <=> Urate + Hydrogen peroxide (R02107, EC 1.17.3.2). Catalysed by xanthine dehydrogenase/oxidase: XDH.

[Reaction sequence 2]
1. IMP => N6-(1,2-Dicarboxyethyl)-AMP. GTP + IMP + L-Aspartate <=> GDP + Orthophosphate + N6-(1,2-Dicarboxyethyl)-AMP (R01135, EC 6.3.4.4). Catalysed by adenylosuccinate synthase: ADSS2 (104336339).
2. N6-(1,2-Dicarboxyethyl)-AMP => AMP. N6-(1,2-Dicarboxyethyl)-AMP <=> Fumarate + AMP (R01083, EC 4.3.2.2). Catalysed by adenylosuccinate lyase: ADSL (104329869).
3. AMP <=> ADP. ATP + AMP <=> 2 ADP (R00127, EC 2.7.4.3). Catalysed by adenylate kinase: AK4 (104327216), AK8 (104329635), AK1 (104330542), AK7 (104331560), AK2 (104338430), AK5 (104338818); adenylate kinase: AK6 (104329748); adenylate/nucleoside-diphosphate kinase: AK9 (104329182). Alternatively: Nucleoside triphosphate + AMP <=> NDP + ADP (R00333, EC 2.7.4.10). Catalysed by nucleoside-triphosphate--adenylate kinase: AK3 (104330778).
4. ADP <=> ATP. ATP + NDP <=> ADP + Nucleoside triphosphate (R00331, EC 2.7.4.6). Catalysed by nucleoside-diphosphate kinase: NME7 (104333924), 104335175, NME3 (104336112); adenylate/nucleoside-diphosphate kinase: AK9.

[Reaction sequence 3]
1. IMP => Xanthosine 5'-phosphate. IMP + NAD+ + H2O <=> Xanthosine 5'-phosphate + NADH + H+ (R01130, EC 1.1.1.205). Catalysed by IMP dehydrogenase: IMPDH2 (104331355).
2. Xanthosine 5'-phosphate => GMP. ATP + Xanthosine 5'-phosphate + Ammonia <=> AMP + Diphosphate + GMP (R01230, EC 6.3.5.2). Catalysed by GMP synthase (glutamine-hydrolysing): GMPS (104336559). Alternatively: ATP + Xanthosine 5'-phosphate + L-Glutamine + H2O <=> AMP + Diphosphate + GMP + L-Glutamate (R01231, EC 6.3.5.2). Catalysed by GMP synthase (glutamine-hydrolysing): GMPS.
3. GMP <=> GDP. ATP + GMP <=> ADP + GDP (R00332, EC 2.7.4.8). Catalysed by guanylate kinase: GUK1 (104326610).
4. GDP <=> GTP. ATP + GDP <=> ADP + GTP (R00330, EC 2.7.4.6). Catalysed by nucleoside-diphosphate kinase: NME7, 104335175, NME3; adenylate/nucleoside-diphosphate kinase: AK9.

[Reaction sequence 4]
1. GMP => Guanosine. GMP + H2O <=> Guanosine + Orthophosphate (R01227, EC 3.1.3.5). Catalysed by 5'-nucleotidase: 104330164, NT5C1B, NT5C, NT5C1A, NT5M, NT5C2; 5'-nucleotidase: NT5E.
2. Guanosine <=> Guanine. Guanosine + Orthophosphate <=> Guanine + alpha-D-Ribose 1-phosphate (R02147, EC 2.4.2.1). Catalysed by purine-nucleoside phosphorylase: PNP; purine-nucleoside/S-methyl-5'-thioadenosine phosphorylase / adenosine deaminase: LACC1.
3. Guanine => Xanthine. Guanine + H2O <=> Xanthine + Ammonia (R01676, EC 3.5.4.3). Catalysed by guanine deaminase: GDA (104333378).
4. Xanthine => Urate. Reaction R02103 (XDH), as in step 7 of reaction sequence 1. Alternatively: Reaction R02107 (XDH), as in step 7 of reaction sequence 1.

[Reaction sequence 5]
1. ADP => dADP. dADP + Thioredoxin disulfide + H2O <=> Thioredoxin + ADP (R02017, EC 1.17.4.1). Catalysed by ribonucleoside-diphosphate reductase subunit M1: RRM1 (104339483); ribonucleoside-diphosphate reductase subunit M2: RRM2B (104332116), RRM2 (104336256).
2. dADP <=> dATP. ATP + dADP <=> ADP + dATP (R01137, EC 2.7.4.6). Catalysed by nucleoside-diphosphate kinase: NME7, 104335175, NME3; adenylate/nucleoside-diphosphate kinase: AK9.
3. New starting compound: GDP => dGDP. dGDP + Thioredoxin disulfide + H2O <=> GDP + Thioredoxin (R02019, EC 1.17.4.1). Catalysed by ribonucleoside-diphosphate reductase subunit M1: RRM1; ribonucleoside-diphosphate reductase subunit M2: RRM2B, RRM2.
4. dGDP <=> dGTP. ATP + dGDP <=> ADP + dGTP (R01857, EC 2.7.4.6). Catalysed by nucleoside-diphosphate kinase: NME7, 104335175, NME3; adenylate/nucleoside-diphosphate kinase: AK9.
5. New starting compound: CDP => dCDP. dCDP + Thioredoxin disulfide + H2O <=> Thioredoxin + CDP (R02024, EC 1.17.4.1). Catalysed by ribonucleoside-diphosphate reductase subunit M1: RRM1; ribonucleoside-diphosphate reductase subunit M2: RRM2B, RRM2.
6. dCDP => dCTP. ATP + dCDP <=> ADP + dCTP (R02326, EC 2.7.4.6). Catalysed by nucleoside-diphosphate kinase: NME7, 104335175, NME3; adenylate/nucleoside-diphosphate kinase: AK9.
7. New starting compound: UDP => dUDP. dUDP + Thioredoxin disulfide + H2O <=> Thioredoxin + UDP (R02018, EC 1.17.4.1). Catalysed by ribonucleoside-diphosphate reductase subunit M1: RRM1; ribonucleoside-diphosphate reductase subunit M2: RRM2B, RRM2.
8. dUDP => dUTP. ATP + dUDP <=> ADP + dUTP (R02331, EC 2.7.4.6). Catalysed by nucleoside-diphosphate kinase: NME7, 104335175, NME3; adenylate/nucleoside-diphosphate kinase: AK9.

[Reaction sequence 6 (genes listed for only part of it)]
1. 5-Phospho-alpha-D-ribose 1-diphosphate + L-Glutamine => 5-Phosphoribosylamine. 5-Phosphoribosylamine + Diphosphate + L-Glutamate <=> L-Glutamine + 5-Phospho-alpha-D-ribose 1-diphosphate + H2O (R01072, EC 2.4.2.14). Catalysed by amidophosphoribosyltransferase: PPAT (104334929).
2. 5-Phosphoribosylamine => 5'-Phosphoribosylglycinamide. ATP + 5-Phosphoribosylamine + Glycine <=> ADP + Orthophosphate + 5'-Phosphoribosylglycinamide (R04144, EC 6.3.4.13). Catalysed by phosphoribosylamine--glycine ligase / phosphoribosylglycinamide formyltransferase / phosphoribosylformylglycinamidine cyclo-ligase: GART (104328348), 104328369.
3. 5'-Phosphoribosylglycinamide => 5'-Phosphoribosyl-N-formylglycinamide. 10-Formyltetrahydrofolate + 5'-Phosphoribosylglycinamide <=> Tetrahydrofolate + 5'-Phosphoribosyl-N-formylglycinamide (R04325, EC 2.1.2.2). Catalysed by phosphoribosylamine--glycine ligase / phosphoribosylglycinamide formyltransferase / phosphoribosylformylglycinamidine cyclo-ligase: GART, 104328369.
4. 5'-Phosphoribosyl-N-formylglycinamide => 2-(Formamido)-N1-(5'-phosphoribosyl)acetamidine. Reaction R04463. No gene is listed for this step.
5. 2-(Formamido)-N1-(5'-phosphoribosyl)acetamidine => Aminoimidazole ribotide. ATP + 2-(Formamido)-N1-(5'-phosphoribosyl)acetamidine <=> ADP + Orthophosphate + Aminoimidazole ribotide (R04208, EC 6.3.3.1). Catalysed by phosphoribosylamine--glycine ligase / phosphoribosylglycinamide formyltransferase / phosphoribosylformylglycinamidine cyclo-ligase: GART, 104328369.
6. Aminoimidazole ribotide => 5-Carboxyamino-1-(5-phospho-D-ribosyl)imidazole. Reaction R07404. No gene is listed for this step.
7. 5-Carboxyamino-1-(5-phospho-D-ribosyl)imidazole <=> 1-(5-Phospho-D-ribosyl)-5-amino-4-imidazolecarboxylate. Reaction R07405. No gene is listed for this step.
Alternative to steps 6-7: Aminoimidazole ribotide <=> 1-(5-Phospho-D-ribosyl)-5-amino-4-imidazolecarboxylate. 1-(5-Phospho-D-ribosyl)-5-amino-4-imidazolecarboxylate <=> Aminoimidazole ribotide + CO2 (R04209, EC 4.1.1.21). Catalysed by phosphoribosylaminoimidazole carboxylase / phosphoribosylaminoimidazole-succinocarboxamide synthase: 104334899.
8. 1-(5-Phospho-D-ribosyl)-5-amino-4-imidazolecarboxylate <=> 1-(5'-Phosphoribosyl)-5-amino-4-(N-succinocarboxamide)-imidazole. ATP + 1-(5-Phospho-D-ribosyl)-5-amino-4-imidazolecarboxylate + L-Aspartate <=> ADP + Orthophosphate + 1-(5'-Phosphoribosyl)-5-amino-4-(N-succinocarboxamide)-imidazole (R04591, EC 6.3.2.6). Catalysed by phosphoribosylaminoimidazole carboxylase / phosphoribosylaminoimidazole-succinocarboxamide synthase: 104334899.
9. 1-(5'-Phosphoribosyl)-5-amino-4-(N-succinocarboxamide)-imidazole <=> 1-(5'-Phosphoribosyl)-5-amino-4-imidazolecarboxamide. 1-(5'-Phosphoribosyl)-5-amino-4-(N-succinocarboxamide)-imidazole <=> Fumarate + 1-(5'-Phosphoribosyl)-5-amino-4-imidazolecarboxamide (R04559, EC 4.3.2.2). Catalysed by adenylosuccinate lyase: ADSL.
10. 1-(5'-Phosphoribosyl)-5-amino-4-imidazolecarboxamide => 1-(5'-Phosphoribosyl)-5-formamido-4-imidazolecarboxamide. 10-Formyltetrahydrofolate + 1-(5'-Phosphoribosyl)-5-amino-4-imidazolecarboxamide <=> Tetrahydrofolate + 1-(5'-Phosphoribosyl)-5-formamido-4-imidazolecarboxamide (R04560, EC 2.1.2.3). Catalysed by phosphoribosylaminoimidazolecarboxamide formyltransferase / IMP cyclohydrolase: ATIC (104327806).
11. 1-(5'-Phosphoribosyl)-5-formamido-4-imidazolecarboxamide <=> IMP. IMP + H2O <=> 1-(5'-Phosphoribosyl)-5-formamido-4-imidazolecarboxamide (R01127, EC 3.5.4.10). Catalysed by phosphoribosylaminoimidazolecarboxamide formyltransferase / IMP cyclohydrolase: ATIC.

[Further reactions]
Urate => 5-Hydroxyisourate. Urate + Oxygen + H2O <=> 5-Hydroxyisourate + Hydrogen peroxide (R02106, EC 1.7.3.3). Catalysed by urate oxidase: 104338833.
D-Ribose 5-phosphate => 5-Phospho-alpha-D-ribose 1-diphosphate. ATP + D-Ribose 5-phosphate <=> AMP + 5-Phospho-alpha-D-ribose 1-diphosphate (R01049, EC 2.7.6.1). Catalysed by ribose-phosphate pyrophosphokinase: PRPS1 (104329564), PRPS2 (104337540).
1-(5'-Phosphoribosyl)-5-amino-4-imidazolecarboxamide <=> 5-Amino-4-imidazolecarboxyamide. 1-(5'-Phosphoribosyl)-5-amino-4-imidazolecarboxamide + Diphosphate <=> 5-Amino-4-imidazolecarboxyamide + 5-Phospho-alpha-D-ribose 1-diphosphate (R04378, EC 2.4.2.7). Catalysed by adenine phosphoribosyltransferase: APRT (104329139).
Hypoxanthine => IMP. IMP + Diphosphate <=> Hypoxanthine + 5-Phospho-alpha-D-ribose 1-diphosphate (R01132, EC 2.4.2.8). Catalysed by hypoxanthine phosphoribosyltransferase: HPRT1 (104335731), 104339190.
Adenine <=> Deoxyadenosine. Deoxyadenosine + Orthophosphate <=> Adenine + 2-Deoxy-D-ribose 1-phosphate (R02557, EC 2.4.2.1). Catalysed by purine-nucleoside phosphorylase: PNP.
Deoxyadenosine => dAMP. ATP + Deoxyadenosine <=> ADP + dAMP (R02089, EC 2.7.1.76). Catalysed by deoxycitidine/deoxyadenosine/deoxyguanosine kinase: 104326914, DCK (104330338).
dAMP <=> dADP. ATP + dAMP <=> ADP + dADP (R01547, EC 2.7.4.3). Catalysed by adenylate kinase: AK4, AK8, AK1, AK7, AK2, AK5; adenylate kinase: AK6; adenylate/nucleoside-diphosphate kinase: AK9.
dAMP <=> Deoxyadenosine. dAMP + H2O <=> Deoxyadenosine + Orthophosphate (R02088, EC 3.1.3.5, 3.1.3.89). Catalysed by 5'-nucleotidase: 104330164, NT5C1B, NT5C, NT5C1A, NT5M, NT5C2; 5'-deoxynucleotidase: HDDC2 (104327087); 5'-nucleotidase: NT5E.
Deoxyadenosine => Deoxyinosine. Deoxyadenosine + H2O <=> Deoxyinosine + Ammonia (R02556, EC 3.5.4.4). Catalysed by adenosine deaminase: ADA; adenosine deaminase CECR1: ADA2.
Deoxyinosine <=> Hypoxanthine. Deoxyinosine + Orthophosphate <=> Hypoxanthine + 2-Deoxy-D-ribose 1-phosphate (R02748, EC 2.4.2.1). Catalysed by purine-nucleoside phosphorylase: PNP.
Adenine => 8-Hydroxyadenine. Adenine + NAD+ + H2O <=> 8-Hydroxyadenine + NADH + H+ (R12987, EC 1.17.1.4). Catalysed by xanthine dehydrogenase/oxidase: XDH.
8-Hydroxyadenine => 2,8-Dihydroxyadenine. 8-Hydroxyadenine + NAD+ + H2O <=> 2,8-Dihydroxyadenine + NADH + H+ (R12988, EC 1.17.1.4). Catalysed by xanthine dehydrogenase/oxidase: XDH.
8-Hydroxyadenine => 2,8-Dihydroxyadenine. 8-Hydroxyadenine + H2O + Oxygen <=> 2,8-Dihydroxyadenine + Hydrogen peroxide (R12990, EC 1.17.3.2). Catalysed by xanthine dehydrogenase/oxidase: XDH.
Adenine => 8-Hydroxyadenine. Adenine + H2O + Oxygen <=> 8-Hydroxyadenine + Hydrogen peroxide (R12989, EC 1.17.3.2). Catalysed by xanthine dehydrogenase/oxidase: XDH.
AMP <=> Adenine. AMP + Diphosphate <=> Adenine + 5-Phospho-alpha-D-ribose 1-diphosphate (R00190, EC 2.4.2.7). Catalysed by adenine phosphoribosyltransferase: APRT.
Adenosine <=> AMP. ATP + Adenosine <=> ADP + AMP (R00185, EC 2.7.1.20). Catalysed by adenosine kinase: ADK (104335775).
Adenosine <=> Adenine. Adenosine + Orthophosphate <=> Adenine + alpha-D-Ribose 1-phosphate (R01561, EC 2.4.2.1). Catalysed by purine-nucleoside phosphorylase: PNP; purine-nucleoside/S-methyl-5'-thioadenosine phosphorylase / adenosine deaminase: LACC1.
Xanthine => Xanthosine 5'-phosphate. Xanthosine 5'-phosphate + Diphosphate <=> Xanthine + 5-Phospho-alpha-D-ribose 1-diphosphate (R02142, EC 2.4.2.8). Catalysed by hypoxanthine phosphoribosyltransferase: HPRT1, 104339190.
Xanthosine 5'-phosphate => Xanthosine. Xanthosine 5'-phosphate + H2O <=> Xanthosine + Orthophosphate (R02719, EC 3.1.3.5). Catalysed by 5'-nucleotidase: 104330164, NT5C1B, NT5C, NT5C1A, NT5M, NT5C2; 5'-nucleotidase: NT5E.
Xanthosine <=> Xanthine. Xanthosine + Orthophosphate <=> Xanthine + alpha-D-Ribose 1-phosphate (R02297, EC 2.4.2.1). Catalysed by purine-nucleoside phosphorylase: PNP.
ADP => AMP. ADP + H2O <=> AMP + Orthophosphate (R00122, EC 3.6.1.5). Catalysed by apyrase: ENTPD3 (104332642), ENTPD1 (104338194), ENTPD8 (104338627), 104338629, 104338630.
P1,P4-Bis(5'-adenosyl)tetraphosphate => ATP. P1,P4-Bis(5'-adenosyl)tetraphosphate + H2O <=> ATP + AMP (R00184, EC 3.6.1.17). Catalysed by bis(5'-nucleosidyl)-tetraphosphatase: NUDT2 (104337949).
ATP => ADP. ATP + H2O <=> ADP + Orthophosphate (R00086, EC 3.6.1.15, 3.6.1.5, 3.6.1.-). Catalysed by adenosinetriphosphatase: ENTPD2 (104329739); apyrase: ENTPD3, ENTPD1, ENTPD8, 104338629, 104338630; nucleoside-triphosphatase: NTPCR (104329192).
ATP => AMP. ATP + H2O <=> AMP + Diphosphate (R00087, EC 3.6.1.9). Catalysed by ectonucleotide pyrophosphatase/phosphodiesterase family member 1/3: ENPP3 (104327096), ENPP1 (104327097).
ATP => 3',5'-Cyclic AMP. ATP <=> 3',5'-Cyclic AMP + Diphosphate (R00089, EC 4.6.1.1). Catalysed by adenylate cyclase 1: ADCY1 (104334085); adenylate cyclase 2: ADCY2 (104337731); adenylate cyclase 3: ADCY3 (104334752); adenylate cyclase 5: ADCY5 (104337463); adenylate cyclase 7: ADCY7 (104338983); adenylate cyclase 8: ADCY8 (104335886); adenylate cyclase 9: ADCY9 (104331018).
3',5'-Cyclic AMP => AMP. 3',5'-Cyclic AMP + H2O <=> AMP (R00191, EC 3.1.4.17, 3.1.4.53). Catalysed by cAMP-specific phosphodiesterase 4: PDE4B (104327206), PDE4D (104337715); cGMP-inhibited 3',5'-cyclic phosphodiesterase B: PDE3B (104330139); dual 3',5'-cyclic-AMP and -GMP phosphodiesterase 11: PDE11A (104329021); calcium/calmodulin-dependent 3',5'-cyclic nucleotide phosphodiesterase: PDE1C (104337162), PDE1A (104339449); cGMP-dependent 3',5'-cyclic phosphodiesterase: PDE2A (104333608); high affinity cAMP-specific 3',5'-cyclic phosphodiesterase 7: PDE7B (104327106), PDE7A (104330545); high affinity cAMP-specific and IBMX-insensitive 3',5'-cyclic phosphodiesterase 8: PDE8A (104334609); cAMP and cAMP-inhibited cGMP 3',5'-cyclic phosphodiesterase 10: PDE10A (104331769); cGMP-inhibited 3',5'-cyclic phosphodiesterase A: PDE3A (104338088).
GMP => IMP. IMP + Ammonia + NADP+ <=> GMP + NADPH + H+ (R01134, EC 1.7.1.7). Catalysed by GMP reductase: GMPR (104333857).
Guanine => GMP. GMP + Diphosphate <=> Guanine + 5-Phospho-alpha-D-ribose 1-diphosphate (R01229, EC 2.4.2.8). Catalysed by hypoxanthine phosphoribosyltransferase: HPRT1, 104339190.
GDP => GMP. GDP + H2O <=> GMP + Orthophosphate (R00328, EC 3.6.1.5, 3.6.1.6). Catalysed by apyrase: ENTPD3, ENTPD1, ENTPD8, 104338629, 104338630; ectonucleoside triphosphate diphosphohydrolase 5/6: ENTPD5 (104333604); ectonucleoside triphosphate diphosphohydrolase 4: ENTPD4 (104339561).
dGTP => dGMP. dGTP + H2O <=> dGMP + Diphosphate (R01855, EC 3.6.1.-). Catalysed by XTP/dITP diphosphohydrolase: ITPA (104333757).
dGMP <=> Deoxyguanosine. dGMP + H2O <=> Deoxyguanosine + Orthophosphate (R01968, EC 3.1.3.5, 3.1.3.89). Catalysed by 5'-nucleotidase: 104330164, NT5C1B, NT5C, NT5C1A, NT5M, NT5C2; 5'-deoxynucleotidase: HDDC2; 5'-nucleotidase: NT5E.
Deoxyguanosine <=> dGMP. ATP + Deoxyguanosine <=> ADP + dGMP (R01967, EC 2.7.1.113). Catalysed by deoxycitidine/deoxyadenosine/deoxyguanosine kinase: 104326914, DCK.
dGMP <=> dGDP. ATP + dGMP <=> ADP + dGDP (R02090, EC 2.7.4.8). Catalysed by guanylate kinase: GUK1.
N6-Succino-2-amino-2'-deoxyadenylate => dZMP. N6-Succino-2-amino-2'-deoxyadenylate <=> dZMP + Fumarate (R12851, EC 4.3.2.2). Catalysed by adenylosuccinate lyase: ADSL.
dZMP => dZDP. dZMP + ATP <=> dZDP + ADP (R12852, EC 2.7.4.8). Catalysed by guanylate kinase: GUK1.
dZDP => dZTP. dZDP + ATP <=> dZTP + ADP (R12853, EC 2.7.4.6). Catalysed by nucleoside-diphosphate kinase: NME7, 104335175, NME3.
Deoxyguanosine <=> Guanine. Deoxyguanosine + Orthophosphate <=> Guanine + 2-Deoxy-D-ribose 1-phosphate (R01969, EC 2.4.2.1). Catalysed by purine-nucleoside phosphorylase: PNP.
GTP => GDP. GTP + H2O <=> GDP + Orthophosphate (R00335, EC 3.6.1.5). Catalysed by apyrase: ENTPD3, ENTPD1, ENTPD8, 104338629, 104338630.
GTP => GMP. GTP + H2O <=> GMP + Diphosphate (R00426, EC 3.6.1.9). Catalysed by ectonucleotide pyrophosphatase/phosphodiesterase family member 1/3: ENPP3, ENPP1.
GTP => 3',5'-Cyclic GMP. GTP <=> 3',5'-Cyclic GMP + Diphosphate (R00434, EC 4.6.1.1, 4.6.1.2). Catalysed by adenylate cyclase 1: ADCY1; adenylate cyclase 2: ADCY2; adenylate cyclase 3: ADCY3; adenylate cyclase 5: ADCY5; adenylate cyclase 7: ADCY7; adenylate cyclase 8: ADCY8; adenylate cyclase 9: ADCY9; guanylate cyclase soluble subunit alpha: GUCY1A1 (104331610), GUCY1A2 (104333064); guanylate cyclase soluble subunit beta: GUCY1B1 (104331609), 104337981; heat-stable enterotoxin receptor: GUCY2C (104329897); guanylate cyclase 2D/E: GUCY2D (104334686); guanylate cyclase 2F: GUCY2F (104326270); atrial natriuretic peptide receptor 2: 104338373.
3',5'-Cyclic GMP => GMP. 3',5'-Cyclic GMP + H2O <=> GMP (R01234, EC 3.1.4.17, 3.1.4.35). Catalysed by cGMP-inhibited 3',5'-cyclic phosphodiesterase B: PDE3B; dual 3',5'-cyclic-AMP and -GMP phosphodiesterase 11: PDE11A; calcium/calmodulin-dependent 3',5'-cyclic nucleotide phosphodiesterase: PDE1C, PDE1A; rod cGMP-specific 3',5'-cyclic phosphodiesterase subunit beta: PDE6B (104333546); cone cGMP-specific 3',5'-cyclic phosphodiesterase subunit alpha': PDE6C (104330450); retinal rod rhodopsin-sensitive cGMP 3',5'-cyclic phosphodiesterase subunit delta: PDE6D (104326440); retinal cone rhodopsin-sensitive cGMP 3',5'-cyclic phosphodiesterase subunit gamma: PDE6H (104334493); high affinity cGMP-specific 3',5'-cyclic phosphodiesterase 9: PDE9A (104327699); cGMP-specific 3',5'-cyclic phosphodiesterase: PDE5A (104331246); cGMP-dependent 3',5'-cyclic phosphodiesterase: PDE2A; cAMP and cAMP-inhibited cGMP 3',5'-cyclic phosphodiesterase 10: PDE10A; cGMP-inhibited 3',5'-cyclic phosphodiesterase A: PDE3A.
GTP => P1,P4-Bis(5'-guanosyl) tetraphosphate. P1,P4-Bis(5'-guanosyl) tetraphosphate + H2O <=> GTP + GMP (R01232, EC 3.6.1.17). Catalysed by bis(5'-nucleosidyl)-tetraphosphatase: NUDT2.
P1,P3-Bis(5'-adenosyl) triphosphate => ADP. P1,P3-Bis(5'-adenosyl) triphosphate + H2O <=> ADP + AMP (R00187, EC 3.6.1.29). Catalysed by bis(5'-adenosyl)-triphosphatase: FHIT (104331366); ectonucleotide pyrophosphatase/phosphodiesterase family member 4: ENPP4 (104339144).
ITP => IDP. ITP + H2O <=> IDP + Orthophosphate (R00719, EC 3.6.1.5). Catalysed by apyrase: ENTPD3, ENTPD1, ENTPD8, 104338629, 104338630.
IDP <=> ITP. ATP + IDP <=> ADP + ITP (R00722, EC 2.7.4.6). Catalysed by nucleoside-diphosphate kinase: NME7, 104335175, NME3; adenylate/nucleoside-diphosphate kinase: AK9.
ITP => IMP. ITP + H2O <=> IMP + Diphosphate (R00720, EC 3.6.1.66). Catalysed by XTP/dITP diphosphohydrolase: ITPA.
IDP => IMP. IDP + H2O <=> IMP + Orthophosphate (R00961, EC 3.6.1.5, 3.6.1.6). Catalysed by apyrase: ENTPD3, ENTPD1, ENTPD8, 104338629, 104338630; ectonucleoside triphosphate diphosphohydrolase 5/6: ENTPD5; ectonucleoside triphosphate diphosphohydrolase 4: ENTPD4.
ADP-ribose => D-Ribose 5-phosphate. ADP-ribose + H2O <=> AMP + D-Ribose 5-phosphate (R01054, EC 3.6.1.13). Catalysed by ADP-ribose diphosphatase / 8-oxo-dGDP phosphatase / ADP-D-ribose pyrophosphorylase: NUDT5 (104337624); ADP-ribose diphosphatase: NUDT9 (104327379).
alpha-D-Ribose 1-phosphate <=> D-Ribose 5-phosphate (R01057, EC 5.4.2.2, 5.4.2.7). Catalysed by phosphoglucomutase: PGM1 (104326398); phosphoglucomutase / phosphopentomutase: PGM2 (104330320).
P1,P4-Bis(5'-xanthosyl) tetraphosphate => XTP. P1,P4-Bis(5'-xanthosyl) tetraphosphate + H2O <=> XTP + Xanthosine 5'-phosphate (R02805, EC 3.6.1.17). Catalysed by bis(5'-nucleosidyl)-tetraphosphatase: NUDT2.
XTP => Xanthosine 5'-phosphate. XTP + H2O <=> Xanthosine 5'-phosphate + Diphosphate (R02720, EC 3.6.1.66). Catalysed by XTP/dITP diphosphohydrolase: ITPA.
dIDP <=> dITP. ATP + dIDP <=> ADP + dITP (R03530, EC 2.7.4.6). Catalysed by nucleoside-diphosphate kinase: NME7, 104335175, NME3; adenylate/nucleoside-diphosphate kinase: AK9.
dITP => 2'-Deoxyinosine 5'-phosphate. dITP + H2O <=> 2'-Deoxyinosine 5'-phosphate + Diphosphate (R03531, EC 3.6.1.66). Catalysed by XTP/dITP diphosphohydrolase: ITPA.
Sulfate => Adenylyl sulfate. ATP + Sulfate <=> Diphosphate + Adenylyl sulfate (R00529, EC 2.7.7.4). Catalysed by 3'-phosphoadenosine 5'-phosphosulfate synthase: PAPSS1 (104327263), PAPSS2 (104330394).
Adenylyl sulfate => 3'-Phosphoadenylyl sulfate. ATP + Adenylyl sulfate <=> ADP + 3'-Phosphoadenylyl sulfate (R00509, EC 2.7.1.25). Catalysed by 3'-phosphoadenosine 5'-phosphosulfate synthase: PAPSS1, PAPSS2.

[Compounds on the reference map, across all species]
ATP; ADP; CO2; Ammonia; AMP; GDP; Glycine; DNA; GTP; RNA; Glyoxylate; 3'-Phosphoadenylyl sulfate; Adenosine 3',5'-bisphosphate; Sulfate; L-Glutamine; ITP; Urea; IDP; D-Ribose 5-phosphate; 5-Phospho-alpha-D-ribose 1-diphosphate; IMP; dATP; GMP; Adenine; Carbamoyl phosphate; dADP; Oxalate; Adenosine; Adenylyl sulfate; Guanine; Hypoxanthine; dGTP; HCO3-; Inosine; ADP-ribose; Deoxyguanosine; dAMP; dGDP; dGMP; Urate; Xanthine; Guanosine; Allantoate; Deoxyadenosine; 3',5'-Cyclic AMP; (S)-Ureidoglycolate; alpha-D-Ribose 1-phosphate; Xanthosine 5'-phosphate; XTP; Oxalureate; 3',5'-Cyclic GMP; Guanosine 3',5'-bis(diphosphate); P1,P4-Bis(5'-adenosyl)tetraphosphate; P1,P4-Bis(5'-guanosyl) tetraphosphate; dIDP; dITP; 3'-AMP; Oxamate; Xanthosine; (S)-Ureidoglycine; (R)(-)-Allantoin; (S)-Allantoin; 2',3'-Cyclic AMP; N-Formiminoglycine; 5-Phosphoribosylamine; Aminoimidazole ribotide; Adenosine tetraphosphate; Inosine 5'-tetraphosphate; N6-(1,2-Dicarboxyethyl)-AMP; 5'-Phosphoribosylglycinamide; 5-Amino-4-imidazolecarboxyamide; 5'-Phosphoribosyl-N-formylglycinamide; P1,P4-Bis(5'-xanthosyl) tetraphosphate; Guanosine 3'-diphosphate 5'-triphosphate; 2-(Formamido)-N1-(5'-phosphoribosyl)acetamidine; 1-(5'-Phosphoribosyl)-5-amino-4-imidazolecarboxamide; 1-(5'-Phosphoribosyl)-5-formamido-4-imidazolecarboxamide; 1-(5-Phospho-D-ribosyl)-5-amino-4-imidazolecarboxylate; 1-(5'-Phosphoribosyl)-5-amino-4-(N-succinocarboxamide)-imidazole; 5-Aminoimidazole; Deoxyinosine; Urate-3-ribonucleoside; 5-Ureido-4-imidazole carboxylate; 5-Amino-4-imidazole carboxylate; Acetyl adenylate; Guanosine 3'-phosphate; 2',3'-Cyclic GMP; Imidazolone; 2'-Deoxyinosine 5'-phosphate; P1,P3-Bis(5'-adenosyl) triphosphate; 5'-Benzoylphosphoadenosine; 5'-Butyrylphosphoinosine; 5-Hydroxyisourate; 5-Hydroxy-2-oxo-4-ureido-2,5-dihydro-1H-imidazole-5-carboxylate; 5-Carboxyamino-1-(5-phospho-D-ribosyl)imidazole; N6-Succino-2-amino-2'-deoxyadenylate; dZMP; dZDP; dZTP; 8-Hydroxyadenine; 2,8-Dihydroxyadenine

This pathway is Purine metabolism - Opisthocomus hoazin (hoatzin).
KEGG pathway oha00230
Class: Metabolism > Nucleotide metabolism

[Modules complete in this genome]
Adenine ribonucleotide biosynthesis, IMP => ADP,ATP (M00049)
Guanine ribonucleotide biosynthesis, IMP => GDP,GTP (M00050)
Deoxyribonucleotide biosynthesis, ADP/GDP/CDP/UDP => dATP/dGTP/dCTP/dUTP (M00053)
PRPP biosynthesis, ribose-5P => PRPP (M00005)
Guanine ribonucleotide degradation, GMP => Urate (M00959)
Adenine ribonucleotide degradation, AMP => Urate (M00958)

[Related pathways]
Pentose phosphate pathway; Arginine biosynthesis; Alanine, aspartate and glutamate metabolism; Glycine, serine and threonine metabolism; Histidine metabolism; Glyoxylate and dicarboxylate metabolism; Thiamine metabolism; Riboflavin metabolism; Folate biosynthesis
